# Protein processing in endoplasmic reticulum - Arachidicoccus terrestris
KEGG pathway atee04141
Organism: Arachidicoccus terrestris (Prokaryotes > Bacteria > Bacteroidota > Arachidicoccus)
Derived from the reference map by orthology, which does not show that the pathway is active here.
Class: Genetic Information Processing > Folding, sorting and degradation

The endoplasmic reticulum (ER) is a subcellular organelle where proteins are folded with the help of lumenal chaperones. Newly synthesized peptides enter the ER via the sec61 pore and are glycosylated. Correctly folded proteins are packaged into transport vesicles that shuttle them to the Golgi complex. Misfolded proteins are retained within the ER lumen in complex with molecular chaperones. Proteins that are terminally misfolded bind to BiP and are directed toward degradation through the proteasome in a process called ER-associated degradation (ERAD). Accumulation of misfolded proteins in the ER causes ER stress and activates a signaling pathway called the unfolded protein response (UPR). In certain severe situations, however, the protective mechanisms activated by the UPR are not sufficient to restore normal ER function and cells die by apoptosis.

Genes:
* htpG (K9M52_09005): molecular chaperone HtpG [K04079]
* K9M52_12620: Hsp20/alpha crystallin family protein [K13993]
* K9M52_18890: Hsp20/alpha crystallin family protein [K13993]
